L-alanine degradation via transaminase pathway in Gavia stellata

Class: Amino-acid degradation. Proteins placed by automatic annotation (unreviewed entries).

Sub-pathway: pyruvate from L-alanine
Step 1 of 1: alanine transaminase (EC 2.6.1.2). Genes: N328_06724 (A0A093HWX3)
  L-alanine + 2-oxoglutarate = pyruvate + L-glutamate [RHEA:19453]
